One subsystem of SRR22360831_bin.6 (ParkinsonLab/Chicken_microbiome), a genome-scale metabolic model of Candidatus Gallimonas intestinigallinarum: 7 reactions and 2 genes.

1. L-Aspartate:2-oxoglutarate aminotransferase, EC 2.6.1.1
   2-Oxoglutarate + L-Aspartate <=> L-Glutamate + Oxaloacetate  (cytosol)
   Genes: k141_112927_1494_2639 or k141_77009_7938_6916

2. L-Phenylalanine:2-oxoglutarate aminotransferase, EC 2.6.1.1, 2.6.1.57, 2.6.1.27
   2-Oxoglutarate + L-Phenylalanine <=> L-Glutamate + Phenylpyruvate  (cytosol)
   Genes: k141_112927_1494_2639 or k141_77009_7938_6916

3. L-Tyrosine:2-oxoglutarate aminotransferase, EC 2.6.1.1
   2-Oxoglutarate + L-Tyrosine <=> L-Glutamate + p-hydroxyphenylpyruvate  (cytosol)
   Genes: k141_112927_1494_2639 or k141_77009_7938_6916

4. L-Cysteine:2-oxoglutarate aminotransferase, EC 2.6.1.1
   2-Oxoglutarate + L-Cysteine <=> L-Glutamate + Mercaptopyruvate  (cytosol)
   Genes: k141_112927_1494_2639 or k141_77009_7938_6916

5. L-Cysteate:2-oxoglutarate aminotransferase, EC 2.6.1.1
   2-Oxoglutarate + L-Cysteate <=> L-Glutamate + 3-Sulfopyruvate  (cytosol)
   Genes: k141_112927_1494_2639 or k141_77009_7938_6916

6. 3-Sulfino-L-alanine:2-oxoglutarate aminotransferase, EC 2.6.1.1
   2-Oxoglutarate + 3-Sulfinoalanine <=> L-Glutamate + 3-Sulfinopyruvate  (cytosol)
   Genes: k141_112927_1494_2639 or k141_77009_7938_6916

7. L-erythro-4-Hydroxyglutamate:2-oxoglutarate aminotransferase, EC 2.6.1.1
   2-Oxoglutarate + (2S,4R)-2-amino-4-hydroxypentanedioate <=> L-Glutamate + (2R)-2-hydroxy-4-oxopentanedioate  (cytosol)
   Genes: k141_112927_1494_2639 or k141_77009_7938_6916

Subsystem: L-aspartate degradation I